Pyruvate Decarboxylation to Acetyl-CoA (SMP0310184, PW315841)

Organism: Citrobacter amalonaticus Y19
Category: Metabolite Pathway / Metabolic
Propagated by homology from SMP0002095

Summary:
The multi-enzyme complex catalyze three reactions that constitute a cycle, which is an essential source of acetyl-CoA. Pyruvate dehydrogenase E1 and dihydrolipoyllysine-residue acetyltransferase catalyzes pyruvic acid to acetyl-CoA and CO2. Acetyl-CoA is required for the TCA cycle. Lipoamide dehydrogenase reduces NAD+ to NADH.

Compounds and other labels in the diagram:
a [pyruvate dehydrogenase E2 protein] N6-dihydrolipoyl-L-lysine; a [pyruvate dehydrogenase E2 protein] N6-lipoyl-L-lysine; a [pyruvate dehydrogenase E2 protein] N6-S-acetyldihydrolipoyl-L-lysine; Acetyl-CoA; Carbon dioxide; Coenzyme A; Hydrogen Ion; NAD; NADH; Pyruvic acid

Reactions among these elements:
1. Pyruvic acid + a [pyruvate dehydrogenase E2 protein] N6-lipoyl-L-lysine + Hydrogen Ion => a [pyruvate dehydrogenase E2 protein] N6-S-acetyldihydrolipoyl-L-lysine + Carbon dioxide; catalysed by pyruvate dehydrogenase
2. NAD + Coenzyme A + Pyruvic acid => Acetyl-CoA + Carbon dioxide + NADH